Chromatin organisation > post-translational histone modification > histone lysine methylation > class-I histone methyltransferase activities > PRC2 histone methylation complex > associated protein factors
Arabidopsis thaliana, MapMan bin assignment (PLAZA 5.0)

Identifier: 12.3.3.2.1.2
Parent bin: Chromatin organisation > post-translational histone modification > histone lysine methylation > class-I histone methyltransferase activities > PRC2 histone methylation complex
Child terms with annotated genes: Chromatin organisation > post-translational histone modification > histone lysine methylation > class-I histone methyltransferase activities > PRC2 histone methylation complex > associated protein factors > PRC2-recruiting factor (TRB) (3); Chromatin organisation > post-translational histone modification > histone lysine methylation > class-I histone methyltransferase activities > PRC2 histone methylation complex > associated protein factors > PRC2-VRN-interacting factor (VIN3/VEL) (4); Chromatin organisation > post-translational histone modification > histone lysine methylation > class-I histone methyltransferase activities > PRC2 histone methylation complex > associated protein factors > chromatin-silencing modulator (BLI) (1); Chromatin organisation > post-translational histone modification > histone lysine methylation > class-I histone methyltransferase activities > PRC2 histone methylation complex > associated protein factors > chromatin-silencing modulator (ALP1) (1); Chromatin organisation > post-translational histone modification > histone lysine methylation > class-I histone methyltransferase activities > PRC2 histone methylation complex > associated protein factors > chromatin-silencing modulator (ALP2) (1); Chromatin organisation > post-translational histone modification > histone lysine methylation > class-I histone methyltransferase activities > PRC2 histone methylation complex > associated protein factors > histone H3 methylation reader (PWO) (3); Chromatin organisation > post-translational histone modification > histone lysine methylation > class-I histone methyltransferase activities > PRC2 histone methylation complex > associated protein factors > histone H3 demethylase (ICU11/CP) (5)

Chromatin organisation > post-translational histone modification > histone lysine methylation > class-I histone methyltransferase activities > PRC2 histone methylation complex > associated protein factors > PRC2-recruiting factor (TRB) (3):
- TRB3 (telomere repeat binding factor 3)
- TRB1 (telomere repeat binding factor 1)
- TRB2 (Homeodomain-like/winged-helix DNA-binding family protein)

Chromatin organisation > post-translational histone modification > histone lysine methylation > class-I histone methyltransferase activities > PRC2 histone methylation complex > associated protein factors > PRC2-VRN-interacting factor (VIN3/VEL) (4):
VEL2, VEL1, VRN5, VIN3

Chromatin organisation > post-translational histone modification > histone lysine methylation > class-I histone methyltransferase activities > PRC2 histone methylation complex > associated protein factors > chromatin-silencing modulator (BLI) (1):
BLI

Chromatin organisation > post-translational histone modification > histone lysine methylation > class-I histone methyltransferase activities > PRC2 histone methylation complex > associated protein factors > chromatin-silencing modulator (ALP1) (1):
AT3G63270

Chromatin organisation > post-translational histone modification > histone lysine methylation > class-I histone methyltransferase activities > PRC2 histone methylation complex > associated protein factors > chromatin-silencing modulator (ALP2) (1):
- AT5G24500 (fantom protein)

Chromatin organisation > post-translational histone modification > histone lysine methylation > class-I histone methyltransferase activities > PRC2 histone methylation complex > associated protein factors > histone H3 methylation reader (PWO) (3):
AT1G51745, AT3G03140, AT3G21295

Chromatin organisation > post-translational histone modification > histone lysine methylation > class-I histone methyltransferase activities > PRC2 histone methylation complex > associated protein factors > histone H3 demethylase (ICU11/CP) (5):
- AT1G22950 (2-oxoglutarate (2OG) and Fe(II)-dependent oxygenase superfamily protein)
- AT1G48700 (2-oxoglutarate (2OG) and Fe(II)-dependent oxygenase superfamily protein)
- AT1G48740 (2-oxoglutarate (2OG) and Fe(II)-dependent oxygenase superfamily protein)
- AT3G18210 (2-oxoglutarate (2OG) and Fe(II)-dependent oxygenase superfamily protein)
- AT5G43660 (2-oxoglutarate (2OG) and Fe(II)-dependent oxygenase superfamily protein)
